A KEGG organism pathway
Organism: eko
The steps and any description are KEGG's general ones. This genome's genes are matched to them by orthology.

Reactions
L-Methionine => S-Adenosyl-L-methionine. Orthophosphate + Diphosphate + S-Adenosyl-L-methionine <=> ATP + L-Methionine + H2O (R00177, EC 2.5.1.6). Catalysed by S-adenosylmethionine synthetase: EKO11_0786.
cis-beta-D-Glucosyl-2-hydroxycinnamate => cis-2-Hydroxycinnamate. cis-beta-D-Glucosyl-2-hydroxycinnamate + H2O <=> cis-2-Hydroxycinnamate + D-Glucose (R04998, EC 3.2.1.21). Catalysed by beta-glucosidase: EKO11_1622.
3-Dehydroshikimate => 3,5-Dehydroshikimate. 3-Dehydroshikimate + NADP+ <=> 3,5-Dehydroshikimate + NADPH + H+ (R12885, EC 1.1.1.25). Catalysed by shikimate dehydrogenase: EKO11_0450.

This pathway is Biosynthesis of various plant secondary metabolites - eko.
KEGG pathway eko00999
Class: Metabolism > Biosynthesis of other secondary metabolites
